Organism: Alteromonas naphthalenivorans. Proteins placed by automatic annotation (unreviewed entries).

Sub-pathway: GDP-alpha-D-mannose from alpha-D-mannose 1-phosphate (GTP route)
Step 1 of 1: mannose-1-phosphate guanylyltransferase (EC 2.7.7.13). Genes: ambt_18860 (F5Z632), ambt_10530 (F5ZBH3)
  alpha-D-mannose 1-phosphate + GTP + H(+) = GDP-alpha-D-mannose + diphosphate [RHEA:15229]

Pathway: GDP-alpha-D-mannose biosynthesis (nucleotide-sugar biosynthesis) in Alteromonas naphthalenivorans.
